2172536.3 (emmamglass/ProbioticsAndWomensHealth): Reactions with no subsystem
Organism: Solilutibacter oculi
95 reactions and 123 genes.
Identifiers like lue:DCD74_00510 are KEGG genes, often of other species, which seem to stand in for this genome's matching genes.

1. Se-Adenosylselenohomocysteine hydrolase, EC 3.3.1.1
   Se-Adenosylselenohomocysteine + H2O <=> Selenohomocysteine + Adenosine  (cytosol)
   Genes: lue:DCD74_00510 or stl:stu0293

2. L-Serine hydro-lyase (adding homocysteine), EC 4.2.1.22
   L-Serine + Selenohomocysteine <=> H2O + Selenocystathionine  (cytosol)
   Genes: lue:DCD74_04845

3. Selenocystathionine Lysteine-lyase (deaminating), EC 4.4.1.1
   Selenocystathionine + H2O <=> Selenocysteine + NH3 + 2-Oxobutyrate  (cytosol)
   Genes: lue:DCD74_04850

4. (S)-2-Aceto-2-hydroxybutanoate pyruvate-lyase (carboxylating), EC 2.2.1.6
   2-Oxobutyrate + 2-Hydroxyethyl-ThPP <=> 2-Aceto-2-hydroxybutanoate + TPP  (cytosol)
   Genes: rub:GBA63_11955

5. (S)-2-Acetolactate pyruvate-lyase (carboxylating), EC 2.2.1.6
   Pyruvate + 2-Hydroxyethyl-ThPP <=> (2S)-2-hydroxy-2-methyl-3-oxobutanoate + TPP  (cytosol)
   Genes: rub:GBA63_11955

6. 2-Acetolactate pyruvate-lyase (carboxylating), EC 2.2.1.6
   Pyruvate + 2-Hydroxyethyl-ThPP <=> TPP + ALCTT  (cytosol)
   Genes: rub:GBA63_11955

7. Lumped Isoleucine Synthesis, EC 1.1.1.86, 4.2.1.9
   NADPH + H+ + 2-Aceto-2-hydroxybutanoate <=> H2O + NADP + 3MOP  (cytosol)

8. ATP:N-acetyl-D-glucosamine 1-phosphotransferase, EC 2.7.1.162
   N-Acetyl-beta-D-glucosamine + ATP <=> 2-acetamido-2-deoxy-1-O-phosphonato-alpha-D-glucopyranose + ADP + H+  (cytosol)
   Genes: eak:EKH55_3306 or sgn:SGRA_0649 or lue:DCD74_07655

9. Pled, EC 2.7.7.65
   2 GTP <=> cdiGMP + 2 PPi + 2 H+  (cytosol)
   Genes: vin:AKJ08_0750 or ade:Adeh_1368 or ppsc:EHS13_33865 or mbu:Mbur_2108 or ank:AnaeK_3557 or mee:DA075_15755 or csn:Cyast_1025 or ghl:GM160_07305 or lue:DCD74_00575 or ali:AZOLI_2108 or scl:sce2847 or atf:Ach5_11970 or gba:J421_2715 or masw:AM586_03505 or cap:CLDAP_13880 or lsd:EMK97_18055 or mls:MSLAZ_1145 or ttc:FOKN1_3059 or arp:NIES39_C01090 or tjr:TherJR_1765 or amih:CO731_02849 or masw:AM586_19380 or hoe:IMCC20628_02318

10. Phosphodiesterase (Misleading), EC 3.1.4.52
   H2O + cdiGMP <=> 5'-Phosphoguanylyl(3'->5')guanosine + H+  (cytosol)
   Genes: cak:Caul_4493 or ksc:CD178_01337 or vmi:AL543_17565

11. acetyl-CoA:phosphinothricin N-acetyltransferase, EC 2.3.1.183
   L-2-Amino-4-(hydroxymethylphosphinyl)butanoate + Acetyl-CoA <=> N-Acetylphinothricin + CoA + H+  (cytosol)
   Genes: sxi:SXIM_43020

12. Cytochrome C Oxidase, EC 1.7.2.1, 1.9.3.1
   O2 + 4 H+ + 4 Cytochrome c2+ <=> 2 H2O + 4 Cytochrome c3+  (cytosol)
   Genes: oct:FTO60_14680 or bgu:KS03_627 or spoi:IMCC21906_00544 or rhj:HZY79_01585 or buo:BRPE64_ACDS02060 or lue:DCD74_09310 or lue:DCD74_09320 or hhy:Halhy_4875 or lue:DCD74_09325 or hbe:BEI_1947

13. Protein N6 Octanoyl Lysine Sulfur Sulfurtransferase
   2 S + Protein N6-(octanoyl)lysine + S-Adenosyl-L-methionine <=> 5'-Deoxyadenosine + Protein N6-(lipoyl)lysine + L-Methionine + H+  (cytosol)
   Genes: lue:DCD74_09085 or lue:DCD74_08945

14. Protein biosynthesis
   0.5 L-Alanine + 0.25 L-Arginine + 0.5 L-Asparagine + 0.5 L-Aspartate + 0.05 L-Cysteine + 0.25 L-Glutamine + 0.5 L-Glutamate + 0.5 Glycine + 0.05 L-Histidine + 0.5 L-Isoleucine + 0.5 L-Leucine + 0.5 L-Lysine + 0.25 L-Methionine + 0.5 L-Phenylalanine + 0.25 L-Proline + 0.5 L-Serine + 0.5 L-Threonine + 0.05 L-Tryptophan + 0.25 L-Tyrosine + 0.5 L-Valine + H2O + 20 ATP => Protein biosynthesis + 20 ADP + 20 Phosphate  (cytosol)

15. Biomass Reaction
   0.4 Protein biosynthesis + 0.15 RNA transcription + 0.05 DNA replication + 0.05 Lipid + 0.2 Cofactor Pool + 20 H2O + 20 ATP => Biomass + 20 ADP + 20 Phosphate  (cytosol)

16. NADH:(quinone-acceptor) oxidoreductase, EC 1.6.5.2
   Vitamin K + NADH + H+ <=> Reduced Vitamin K + NAD  (cytosol)
   Genes: lue:DCD74_01360 or dat:HRM2_16600 or esj:SJ05684_b55300

17. N-Acetylmuramoyl-Ala amidohydrolase, EC 3.5.1.28
   N-Acetylmuramoyl-Ala + H2O <=> N-Acetyl-D-muramoate + L-Alanine  (cytosol)
   Genes: lue:DCD74_05580 or roc:HF520_02550 or lue:DCD74_09765 or ruk:A4V00_09040 or non:NOS3756_29020 or thes:FHQ07_13855 or pdis:D8B20_14760

18. Aconitate Hydratase, Glyoxysome, EC 4.2.1.3
   Citrate <=> Isocitrate  (cytosol)
   Genes: lue:DCD74_04135 or ntr:B0W44_06570 or lue:DCD74_04140 or hyf:DTO96_101282 or pad:TIIST44_09315

19. 1.3.1.10-RXN, EC 1.3.1.104, 1.3.1.39
   Acyl-[acyl-carrier protein] + NADP <=> trans-2,3-Dehydroacyl-[acyl-carrier protein] + NADPH + H+  (cytosol)
   Genes: lue:DCD74_02740 or lcj:NCTC11976_02509

20. 3'(2'),5'-BISPHOSPHATE-NUCLEOTIDASE-RXN, EC 3.1.3.7
   Adenosine 3-5-bisphosphate + H2O => Phosphate + AMP  (cytosol)
   Genes: dat:HRM2_10850 or kst:KSMBR1_2007 or lue:DCD74_00970

21. ATP:adenylylsulfate 3'-phosphotransferase, EC 2.7.1.25
   Adenylylselenate + ATP <=> 3'-Phosphoadenylylselenate + ADP + H+  (cytosol)
   Genes: rpt:Rpal_0824 or rpe:RPE_1761 or sno:Snov_3279 or pmob:HG718_01310

22. Monocarboxylic acid amide amidohydrolase, EC 3.5.1.4
   Monocarboxylic acid amide + H2O <=> NH3 + Carboxylic acid  (cytosol)
   Genes: lagg:B0E33_10030 or vei:Veis_0353

23. tRNA-guanine:queuine tRNA-ribosyltransferase, EC 2.4.2.29
   Base Q + tRNA guanine <=> tRNA queuine + Guanine  (cytosol)
   Genes: psf:PSE_3210 or lue:DCD74_06650

24. (FeFe)-hydrogenase, EC 1.12.7.2, 1.12.99.-
   2 H+ + 2 Reducedferredoxin <=> 2 Oxidizedferredoxin + H2  (cytosol)
   Genes: emi:Emin_1130 or thg:TCELL_1277

25. E 4 Hydroxy 3 Methylbut 2 En 1 Yl Diphosphate Oxidized Ferredoxin Oxidoreductase Hydrating
   10 H+ + 5 2-C-methyl-D-erythritol2-4-cyclodiphosphate + 2 Reducedferredoxin <=> 5 H2O + 5 1-Hydroxy-2-methyl-2-butenyl 4-diphosphate + 2 Oxidizedferredoxin  (cytosol)

26. rxn41598_c, EC 1.18.6.2
   12 Reduced-ferredoxins + 40 H2O + 40 ATP + N2 <=> 12 Oxidized-ferredoxins + 40 ADP + 40 Phosphate + 2 NH3 + 26 H+ + 3 H2  (cytosol)

27. Udp-N-Acetyl-D-Galactosamine:D-Glucuronyl-N-Acetyl-1,3-Beta-D-Galactosaminylproteoglycan Beta-1,4-N-Acetylgalactosaminyltransferase, EC 2.4.1.175
   D-Glucuronyl-N-acetyl-1,3-beta-D-galactosaminylproteoglycan + UDP-N-acetyl-D-galactosamine <=> N-Acetyl-beta-D-galactosaminyl-1,4-beta-D-glucuronyl-N-acetyl-1,3- beta-D-galactosaminylproteoglycan + UDP  (cytosol)
   Genes: pmu:PM0775

28. 4-(phosphonooxy)threonine:NAD oxidoreductase, EC 1.1.1.262
   NAD + 4-(Phosphonooxy)-threonine => NADH + CO2 + 3-Amino-2-oxopropyl phosphate  (cytosol)
   Genes: lue:DCD74_01065 or rhj:HZY79_12550

29. Dihydrolipoamide Dehydrogenase, EC 1.8.1.4
   Dihydrolipoamide + NAD <=> NADH + H+ + Lipoamide  (cytosol)
   Genes: lue:DCD74_03785 or lue:DCD74_11475

30. PYRUVATEDECARB-RXN, EC 1.2.4.1
   Lipoamide + Pyruvate + H+ => S-Acetyldihydrolipoamide + CO2  (cytosol)
   Genes: lue:DCD74_08705 or lue:DCD74_08700 or lue:DCD74_09055

31. 3-Methyl-2-Oxobutanoate:Lipoamide Oxidoreductase(Decarboxylating And Acceptor-2-Methylpropanoylating), EC 1.2.4.4
   H+ + 3-Methyl-2-oxobutanoate + Lipoamide => S-(2-Methylpropionyl)-dihydrolipoamide + CO2  (cytosol)
   Genes: lue:DCD74_04690 or phm:PSMK_10410

32. 2-oxoisovalerate dehydrogenase, putative / 3-methyl-2-oxobutanoate dehydrogenase, putative / branched-chain alpha-keto acid dehydrogenase E1 alpha subunit, putative, EC 1.2.4.4
   2-Oxo-3-methylvalerate + H+ + Lipoamide <=> S-(2-Methylbutanoyl)-dihydrolipoamide + CO2  (cytosol)
   Genes: lue:DCD74_04690 or phm:PSMK_10410

33. O3-Acetyl-L-serine acetate-lyase (adding hydrogen sulfide), EC 2.5.1.47, 2.5.1.49
   H2S2O3 + O-Acetyl-L-serine + trdrd <=> Acetate + H+ + Sulfite + L-Cysteine + trdox  (cytosol)
   Genes: lue:DCD74_09950 or pfla:Pflav_073950 or salo:EF888_15515 or lue:DCD74_11565

34. O-Succinylhomoserine (Thiol)-Lyase, EC 2.5.1.48
   L-Cysteine + O-Succinyl-L-homoserine => Succinate + H+ + Cystathionine  (cytosol)
   Genes: lue:DCD74_00730

35. glutathione-disulfide reductase, EC 1.8.1.7
   NADH + H+ + Oxidized glutathione <=> NAD + 2 GSH  (cytosol)
   Genes: lue:DCD74_05995

36. L-Phenylalanine,Tetrahydrobiopterin:Oxygen Oxidoreductase(4-Hydroxylating), EC 1.14.16.1
   O2 + L-Phenylalanine + Tetrahydrobiopterin => L-Tyrosine + 4a-Hydroxytetrahydrobiopterin  (cytosol)
   Genes: lue:DCD74_10085

37. 4a-hydroxytetrahydrobiopterin hydro-lyase, EC 4.2.1.96
   4a-Hydroxytetrahydrobiopterin <=> Dihydrobiopterin + H2O  (cytosol)
   Genes: lue:DCD74_04465

38. Methanol Hydrogen Peroxide Oxidoreductase, EC 1.11.1.21, 1.11.1.6, 1.11.1.7
   Methanol + H2O2 => Formaldehyde + 2 H2O  (cytosol)
   Genes: lue:DCD74_12000 or lue:DCD74_05795

39. rxn03431, EC 1.1.2.8
   NA 1986 + Pyrroloquinoline-quinone => PQQH2 + 2-Propyn-1-al  (cytosol)
   Genes: alp:LPB137_02700

40. 2-Propyn-1-al:NAD+ oxidoreductase, EC 1.2.1.3
   H2O + NAD + 2-Propyn-1-al <=> Propynoate + NADH + 2 H+  (cytosol)
   Genes: lue:DCD74_03085 or bxe:Bxe_A0172

41. Udp Glucose Nad 6 Oxidoreductase
   H2O + NAD + UDP-glucose => NADH + 4 H+ + UDPglucuronate  (cytosol)
   Genes: lue:DCD74_03860

42. Alpha-D-Glucuronate:N-Acetyl-Beta-D-Galactosaminyl-(1->4)-Beta-D-Glucuronosyl-Proteoglycan 3-Beta-Glucuronosyltransferase, EC 2.4.1.226
   N-Acetyl-beta-D-galactosaminyl-(1->4)-beta-D- glucuronosylproteoglycan + UDPglucuronate <=> beta-D-Glucuronosyl-(1->3)-N-acetyl-beta-D-galactosaminyl-(1->4)- beta-D-glucuronosylproteoglycan + UDP  (cytosol)
   Genes: pmu:PM0775

43. Atp:L-Selenomethione S-Adenosyltransferase, EC 2.5.1.6
   H2O + ATP + Selenomethionine <=> Se-Adenosylselenomethionine + Phosphate + PPi + H+  (cytosol)
   Genes: thes:FHQ07_11365

44. ATP:sedoheptulose 1-phosphotransferase, EC 2.7.1.3
   beta-D-Sedoheptulose + ATP <=> Sedoheptulose 1-phosphate + ADP + H+  (cytosol)
   Genes: ghl:GM160_00165

45. 4-amino-4-deoxy-alpha-L-arabinopyranosyl ditrans,octacis-undecaprenyl phosphate:KDO2-lipid A 4-amino-4-deoxy-alpha-L-arabinopyranosyltransferase, EC 2.4.2.43
   kdo2-lipid a + Undecaprenyl phosphate alpha-L-Ara4N <=> alpha-Kdo-(2->4)-alpha-Kdo-(2->6)-[4-P-L-Ara4N]-lipid A + (2Z,6Z,10Z,14Z,18Z,22Z,26Z,30Z,34E,38E)-3,7,11,15,19,23,27,31,35,39,43-undecamethyltetratetraconta-2,6,10,14,18,22,26,30,34,38,42-undecaen-1-yl phosphate  (cytosol)
   Genes: rba:RB13211

46. Undecaprenyl Phosphate-Alpha-L-Ara4N Transferase, EC 2.4.2.43
   Lipid IV(A) + Undecaprenyl phosphate alpha-L-Ara4N <=> Lipid IIA + (2Z,6Z,10Z,14Z,18Z,22Z,26Z,30Z,34E,38E)-3,7,11,15,19,23,27,31,35,39,43-undecamethyltetratetraconta-2,6,10,14,18,22,26,30,34,38,42-undecaen-1-yl phosphate  (cytosol)
   Genes: rba:RB13211

47. Undecaprenyl Phosphate-Alpha-L-Ara4N Transferase, EC 2.4.2.43
   kdo2-lipid iva + Undecaprenyl phosphate alpha-L-Ara4N <=> 4'-alpha-L-Ara4N-alpha-KDO-(2->4)-alpha-KDO-(2->6)-lipid IVA + (2Z,6Z,10Z,14Z,18Z,22Z,26Z,30Z,34E,38E)-3,7,11,15,19,23,27,31,35,39,43-undecamethyltetratetraconta-2,6,10,14,18,22,26,30,34,38,42-undecaen-1-yl phosphate  (cytosol)
   Genes: rba:RB13211

48. Nicotinate Nucleotide Pyrophosphate Phosphoribosyltransferase Carboxylating
   H+ + 5 PRPP + 3 Quinolinate => 13 CO + 6 PPi + 3 Nicotinate ribonucleotide  (cytosol)
   Genes: lez:GLE_3594

49. 3alpha,7alpha-Dihydroxy-5beta-cholestan-26-al:NAD+ oxidoreductase, EC 1.2.1.3
   3alpha,7alpha-Dihydroxy-5beta-cholestan-26-al + H2O + NAD <=> 3alpha,7alpha-Dihydroxy-5beta-cholestanate + NADH + 2 H+  (cytosol)
   Genes: lue:DCD74_03085 or bxe:Bxe_A0172

50. Cyanoglycoside glucohydrolase, EC 3.2.1.21
   Cyanoglycoside + H2O <=> Cyanohydrin + D-Glucose  (cytosol)
   Genes: pzu:PHZ_p0098

51. CTP:tRNA cytidylyltransferase, EC 2.7.7.72
   tRNA with a 3' cytidine + CTP <=> tRNA with a 3' CC + PPi + H+  (cytosol)
   Genes: bbat:Bdt_1797 or lue:DCD74_09225

52. ATP:tRNA adenylyltransferase, EC 2.7.7.72
   tRNA with a 3' CC + ATP <=> tRNA with a 3' CCA end + PPi + H+  (cytosol)
   Genes: bbat:Bdt_1797 or lue:DCD74_09225

53. Reduced-Riboflavin:Nad+ Oxidoreductase, EC 1.5.1.30, 1.5.1.41
   NADH + 2 H+ + Riboflavin <=> Reduced riboflavin + NAD  (cytosol)
   Genes: lamy:B1745_06620

54. Fadh2:Nad+ Oxidoreductase, EC 1.5.1.37
   NADH + FAD + H+ <=> NAD + FADH2  (cytosol)
   Genes: lamy:B1745_06620

55. UDP-N-acetyl-D-glucosamine:protein-O-beta-N-acetyl-D-glucosaminyl transferase, EC 2.4.1.255
   [Protein]-L-serine + UDP-N-acetylglucosamine <=> [Protein]-3-O-(N-acetyl-D-glucosaminyl)-L-serine + UDP  (cytosol)
   Genes: mrm:A7982_07195 or alb:AEB_P2985

56. dTDPglucose 4-epimerase, EC 5.1.3.2
   dTDPglucose <=> dTDP-galactose  (cytosol)
   Genes: lue:DCD74_04495 or oan:Oant_2573 or lue:DCD74_08425

57. N-acyl-L-homoserine-lactone lactonohydrolase, EC 3.1.1.81
   N-Acyl-L-homoserine lactone + H2O <=> N-Acyl-L-homoserine + H+  (cytosol)
   Genes: sod:Sant_P0085

58. (5-L-Glutamyl)-Peptide:Se-Methylselenocysteine 5-Glutamyltransferase, EC 2.3.2.2
   (5-L-Glutamyl)-peptide + Se-Methylselenocysteine <=> 5-L-Glutamyl-Se-methylselenocysteine + Peptide  (cytosol)
   Genes: lue:DCD74_06700

59. gamma-glutamyltranspeptidase family protein, EC 2.3.2.2
   Leukotriene C4 + H2O <=> LTD4 + 2-Aminoglutaric acid  (cytosol)
   Genes: lue:DCD74_06700

60. Gamma Glutamyl Beta Aminopropiononitrile Amidohydrolase
   2-Aminoglutaric acid + H+ + L-3-Cyanoalanine => gamma-Glutamyl-3-aminopropiononitrile + H2O + CO2  (cytosol)
   Genes: lue:DCD74_06700

61. Malate Oxidase, EC 1.1.3.3
   O2 + L-Malate => H2O2 + Oxaloacetate  (cytosol)
   Genes: acti:UA75_05545

62. [enzyme]-S-sulfanylcysteine:tRNA-uridine sulfurtransferase(ATP-hydrolysing), EC 2.8.1.4
   tRNA uridine + C15812 + ATP <=> tRNA containing s2U + C15811 + PPi + AMP  (cytosol)
   Genes: lue:DCD74_04155

63. Histidinol dehydrogenase, EC 1.1.1.23
   H2O + 2 NAD + L-Histidinol <=> 2 NADH + 3 H+ + L-Histidine  (cytosol)
   Genes: lue:DCD74_05290

64. Plastoquinol:oxidized-plastocyanin oxidoreductase, EC 1.10.9.1
   Plastoquinol-9 + 2 Oxidized plastocyanin <=> Plastoquinone A + 2 Reduced plastocyanin + 2 H+  (cytosol)
   Genes: glo:Glov_1197

65. Plastoquinol:oxidized-plastocyanin oxidoreductase, EC 1.10.9.1
   Plastoquinol-1 + 2 Oxidized plastocyanin <=> Plastoquinone-1 + 2 H+ + 2 Reduced plastocyanin  (cytosol)
   Genes: glo:Glov_1197

66. diacylglycerol kinase (n-C16:0), EC 2.7.1.107
   1,2-Diacyl-sn-glycerol dihexadecanoyl + ATP <=> 1,2-dihexadecanoyl-sn-glycerol 3-phosphate + ADP  (cytosol)

67. Phospholipase A1 (phosphatidate, n-C16:0) (periplasm), EC 3.1.1.32
   H2O + 1,2-dihexadecanoyl-sn-glycerol 3-phosphate <=> 2-hexadecanoyl-sn-glycerol 3-phosphate + H+ + Palmitate  (cytosol)

68. Lysophospholipase L2 (2-acylglycerophosphotidate, n-C16:0), EC 3.1.1.5
   H2O + 2-hexadecanoyl-sn-glycerol 3-phosphate <=> 2 H+ + Glycerol-3-phosphate + Palmitate  (cytosol)

69. Lysophospholipase L1 (2-acylglycerophosphotidate, n-C18:0) (periplasm), EC 3.1.1.5
   1-octadecanoyl-sn-glycerol 3-phosphate + H2O <=> ocdca + H+ + Glycerol-3-phosphate  (cytosol)

70. Sn-Glycerol-3-Phosphate:D-Glucose 6-Phosphotransferase, EC 2.7.1.142
   Glycerol-3-phosphate + beta-D-Glucose <=> Glycerol + beta-D-Glucose 6-phosphate  (cytosol)

71. cardiolipin synthase (periplasmic, n-C18:0)
   2 Phosphatidylglycerol dioctadecanoyl <=> Glycerol + cardiolipin tetraoctadecanoyl  (cytosol)

72. cardiolipin hydrolase (periplasm, n-C18:0)
   cardiolipin tetraoctadecanoyl + H2O <=> 1,2-dioctadecanoyl-sn-glycerol 3-phosphate + Phosphatidylglycerol dioctadecanoyl  (cytosol)

73. Phospholipase A2 (phosphatidate, n-C18:0) (periplasm), EC 3.1.1.4
   H2O + 1,2-dioctadecanoyl-sn-glycerol 3-phosphate <=> 2 H+ + ocdca + 1-octadecanoyl-sn-glycerol 3-phosphate  (cytosol)

74. Lipid composition
   0.005 Phosphatidylglycerophosphate ditetradecanoyl + 0.005 Phosphatidylglycerophosphate dihexadecanoyl + 0.005 Phosphatidylglycerol dioctadecanoyl + 0.005 Diglucosyl-1,2 dipalmitoylglycerol + 0.005 Diglucosyl-1,2 dimyristoylglycerol + 0.005 Monoglucosyl-1,2 dipalmitoylglycerol + 0.005 Monoglucosyl-1,2 dimyristoylglycerol => Lipid  (cytosol)

75. glycerol-3-phosphate acyltransferase (C14:0), EC 2.3.1.15
   Glycerol-3-phosphate + Myristoyl-ACP <=> ACP + 1-tetradecanoyl-sn-glycerol 3-phosphate  (cytosol)

76. 1-tetradecanoyl-sn-glycerol 3-phosphate O-acyltransferase (n-C14:0), EC 2.3.1.51
   1-tetradecanoyl-sn-glycerol 3-phosphate + H+ + Myristoyl-ACP <=> 1,2-ditetradecanoyl-sn-glycerol 3-phosphate + ACP  (cytosol)

77. CDP-Diacylglycerol pyrophostatase (n-C14:0), EC 3.6.1.26
   CDP-1,2-ditetradecanoylglycerol + H2O <=> 1,2-ditetradecanoyl-sn-glycerol 3-phosphate + CMP + H+  (cytosol)

78. diacylglycerol kinase (n-C14:0), EC 2.7.1.107
   ATP + 1,2-Diacyl-sn-glycerol ditetradecanoyl <=> ADP + 1,2-ditetradecanoyl-sn-glycerol 3-phosphate  (cytosol)

79. Phosphatidylglycerol synthase (n-C16:0), EC 2.7.8.5
   CDP-1,2-dihexadecanoylglycerol + Glycerol-3-phosphate <=> CMP + Phosphatidylglycerophosphate dihexadecanoyl  (cytosol)

80. Phosphatidylglycerol synthase (n-C14:0), EC 2.7.8.5
   Glycerol-3-phosphate + CDP-1,2-ditetradecanoylglycerol <=> CMP + Phosphatidylglycerophosphate ditetradecanoyl  (cytosol)

81. CDP-diacylglycerol synthetase (n-C16:0), EC 2.7.7.41
   CTP + 1,2-dihexadecanoyl-sn-glycerol 3-phosphate <=> PPi + H+ + CDP-1,2-dihexadecanoylglycerol  (cytosol)

82. myristoyl-UDP-glucosyltransferase (monoglucosyl)
   1,2-Diacyl-sn-glycerol ditetradecanoyl + UDP-glucose <=> Monoglucosyl-1,2 dimyristoylglycerol + UDP  (cytosol)

83. myristoyl-UDP-glucosyltransferase (diglucosyl)
   UDP-glucose + Monoglucosyl-1,2 dimyristoylglycerol <=> UDP + Diglucosyl-1,2 dimyristoylglycerol  (cytosol)

84. DNA replication
   dATP + 0.5 dCTP + TTP + 0.5 dGTP + 4 ATP + H2O => DNA replication + 4 ADP + 4 Phosphate + PPi  (cytosol)

85. RXN-10033
   NH3 + H+ + 5-Dehydroquinate => 4 H2O + ABEE  (cytosol)

86. Cofactor Pool
   0.005 Mn2+ + 0.005 Ca2+ + 0.005 K+ + 0.005 BIOT + 0.005 PAN + 0.005 Pyridoxol + 0.005 Folate + 0.005 Nicotinamide + 0.005 ABEE + 0.005 Riboflavin + 0.005 Thiamin + 0.005 Co2+ + 0.005 Mg + 0.005 Na+ + 0.005 Fe2+ + 0.005 Cl- + 0.005 Acetyl-CoA + 0.0005 CoA + 0.0005 FAD + 0.005 NAD + 0.005 NADH + 0.005 NADP + 0.005 NADPH + 0.005 ATP + 0.005 ADP + 0.5 Phosphate + 0.005 PPi + 0.005 GTP + 0.005 GDP => Cofactor Pool  (cytosol)

87. Sodium Pump, EC 3.6.3.9, 7.2.2.l
   2 K+ [extracellular] + H2O [extracellular] + ATP [cytosol] + 3 Na+ [extracellular] <=> ADP [cytosol] + Phosphate [cytosol] + H+ [cytosol] + 2 K+ [cytosol] + 3 Na+ [cytosol]

88. palmitoyl-UDP-glucosyltransferase (monoglucosyl)
   UDP-glucose + 1,2-Diacyl-sn-glycerol dihexadecanoyl <=> UDP + Monoglucosyl-1,2 dipalmitoylglycerol  (cytosol)

89. palmitoyl-UDP-glucosyltransferase (diglucosyl)
   UDP-glucose + Monoglucosyl-1,2 dipalmitoylglycerol <=> UDP + Diglucosyl-1,2 dipalmitoylglycerol  (cytosol)

90. RNA transcription
   0.5 CTP + 0.5 UTP + 2 ATP + 0.5 GTP + H2O => RNA transcription + 2 ADP + 2 Phosphate + PPi  (cytosol)

91. Hydrogen selenide:NADP+ oxidoreductase, EC 1.8.1.2
   3 H2O + 3 NADPH + Selenide <=> 3 NADP + 10 H+ + Selenite  (cytosol)

92. biotin carboxylase, EC 6.3.4.14
   ATP + H2CO3 + Holo-[carboxylase] <=> Carboxybiotin-carboxyl-carrier protein + ADP + Phosphate + H+  (cytosol)
   Genes: lue:DCD74_12185

93. Acetyl-Coa Carboxylase (Biotin-Dependent), EC 6.4.1.2
   Acetyl-CoA + Carboxybiotin-carboxyl-carrier protein <=> Malonyl-CoA + Holo-[carboxylase]  (cytosol)
   Genes: lue:DCD74_06410 or lue:DCD74_03345

94. B-Ketoacyl Synthetase (Palmitate, N-C16:0)
   14 NADPH + Acetyl-CoA + 20 H+ + 7 Malonyl-CoA => 6 H2O + 14 NADP + 8 CoA + 7 CO2 + Palmitate  (cytosol)

95. B-Ketoacyl Synthetase (Octadecanoate)
   16 NADPH + Acetyl-CoA + 23 H+ + 8 Malonyl-CoA => 7 H2O + 16 NADP + 9 CoA + 8 CO2 + ocdca  (cytosol)

Genes: lue:DCD74_00510, stl:stu0293, eak:EKH55_3306, sgn:SGRA_0649, lue:DCD74_07655, lue:DCD74_04850, vin:AKJ08_0750, ade:Adeh_1368, ppsc:EHS13_33865, mbu:Mbur_2108, ank:AnaeK_3557, mee:DA075_15755, csn:Cyast_1025, ghl:GM160_07305, lue:DCD74_00575, ali:AZOLI_2108, scl:sce2847, atf:Ach5_11970, gba:J421_2715, masw:AM586_03505, cap:CLDAP_13880, lsd:EMK97_18055, mls:MSLAZ_1145, ttc:FOKN1_3059, arp:NIES39_C01090, tjr:TherJR_1765, amih:CO731_02849, masw:AM586_19380, hoe:IMCC20628_02318, sxi:SXIM_43020, cak:Caul_4493, ksc:CD178_01337, vmi:AL543_17565, oct:FTO60_14680, bgu:KS03_627, spoi:IMCC21906_00544, rhj:HZY79_01585, buo:BRPE64_ACDS02060, lue:DCD74_09310, lue:DCD74_09320, hhy:Halhy_4875, lue:DCD74_09325, hbe:BEI_1947, lue:DCD74_09085, lue:DCD74_08945, lue:DCD74_01360, dat:HRM2_16600, esj:SJ05684_b55300, lue:DCD74_05580, roc:HF520_02550, lue:DCD74_09765, ruk:A4V00_09040, non:NOS3756_29020, thes:FHQ07_13855, pdis:D8B20_14760, lue:DCD74_04135, ntr:B0W44_06570, lue:DCD74_04140, hyf:DTO96_101282, pad:TIIST44_09315, lue:DCD74_02740, lcj:NCTC11976_02509, lue:DCD74_04465, lue:DCD74_08705, lue:DCD74_08700, lue:DCD74_09055, lue:DCD74_04845, dat:HRM2_10850, kst:KSMBR1_2007, lue:DCD74_00970, rpt:Rpal_0824, rpe:RPE_1761, sno:Snov_3279, pmob:HG718_01310, lagg:B0E33_10030, vei:Veis_0353, psf:PSE_3210, lue:DCD74_06650, emi:Emin_1130, thg:TCELL_1277, pmu:PM0775, lue:DCD74_01065, rhj:HZY79_12550, lue:DCD74_03785, lue:DCD74_11475, rub:GBA63_11955, lue:DCD74_09950, pfla:Pflav_073950, salo:EF888_15515, lue:DCD74_11565, lue:DCD74_00730, lue:DCD74_12185, lue:DCD74_05995, lue:DCD74_10085, lue:DCD74_06410, lue:DCD74_03345, lue:DCD74_12000, lue:DCD74_05795, lue:DCD74_04690, phm:PSMK_10410, alp:LPB137_02700, lue:DCD74_03860, thes:FHQ07_11365, ghl:GM160_00165, rba:RB13211, lez:GLE_3594, lue:DCD74_03085, bxe:Bxe_A0172, pzu:PHZ_p0098, bbat:Bdt_1797, lue:DCD74_09225, lamy:B1745_06620, mrm:A7982_07195, alb:AEB_P2985, lue:DCD74_04495, oan:Oant_2573, lue:DCD74_08425, sod:Sant_P0085, lue:DCD74_06700, acti:UA75_05545, lue:DCD74_04155, lue:DCD74_05290, glo:Glov_1197